One subsystem of EMBL GEMs Nonlabens sediminis NBRC 100970, a genome-scale metabolic model of Nonlabens sediminis NBRC 100970: 13 reactions and 11 genes.
The model file names no subsystems; reactions are grouped by the subsystem or pathway that their identifiers have in BiGG, VMH, KEGG or MetaCyc, so a group may be only a fragment of its pathway.

1. Imidazoleglycerol-phosphate dehydratase, EC 4.2.1.19
   D-erythro-1-(Imidazol-4-yl)glycerol 3-phosphate => H2O + 3-(Imidazol-4-yl)-2-oxopropyl phosphate  (cytosol)
   Genes: WP_085774232.1

2. Histidinol-phosphate transaminase, EC 2.6.1.9
   L-Glutamate + 3-(Imidazol-4-yl)-2-oxopropyl phosphate => 2-Oxoglutarate + L-Histidinol phosphate  (cytosol)
   Genes: WP_085774233.1

3. Histidinol-phosphatase, EC 3.1.3.15
   H2O + L-Histidinol phosphate => L-Histidinol + Phosphate  (cytosol)
   Genes: WP_085774232.1

4. Histidinol dehydrogenase, EC 1.1.1.23
   H2O + L-Histidinol + 2 NAD+ => 3 H+ + L-Histidine + 2 NADH  (cytosol)
   Genes: WP_085774234.1

5. Histidase r, EC 4.3.1.3
   L-Histidine => Ammonium + Urocanate  (cytosol)
   Genes: WP_085774872.1

6. Urocanase, EC 4.2.1.49
   H2O + Urocanate => 4-Imidazolone-5-propanoate  (cytosol)

7. Imidazolonepropionase, EC 3.5.2.7
   H2O + 4-Imidazolone-5-propanoate => H+ + N-Formimidoyl-L-glutamate  (cytosol)
   Genes: WP_060522891.1 or WP_085774459.1

8. Formimidoylglutamase, EC 3.5.3.8
   H+ + H2O + N-Formimidoyl-L-glutamate => L-Glutamate + Formamide  (cytosol)
   Genes: WP_085774379.1

9. Phosphoribosylpyrophosphate synthetase, EC 2.7.6.1
   ATP + Alpha-D-Ribose 5-phosphate <=> AMP + H+ + 5-Phospho-alpha-D-ribose 1-diphosphate  (cytosol)
   Genes: WP_042277238.1

10. ATP phosphoribosyltransferase, EC 2.4.2.17
   ATP + 5-Phospho-alpha-D-ribose 1-diphosphate => Diphosphate + 1-(5-Phosphoribosyl)-ATP  (cytosol)
   Genes: WP_085775656.1

11. Phosphoribosyl-ATP pyrophosphatase, EC 3.6.1.31
   H2O + 1-(5-Phosphoribosyl)-ATP => H+ + Diphosphate + 1-(5-Phosphoribosyl)-AMP  (cytosol)
   Genes: WP_085774230.1

12. Phosphoribosyl-AMP cyclohydrolase, EC 3.5.4.19
   H2O + 1-(5-Phosphoribosyl)-AMP => 1-(5-Phosphoribosyl)-5-[(5-phosphoribosylamino)methylideneamino]imidazole-4-carboxamide  (cytosol)
   Genes: WP_085774230.1

13. 1-(5-phosphoribosyl)-5-[(5-phosphoribosylamino)methylideneamino)imidazole-4-carboxamide isomerase, EC 5.3.1.16
   1-(5-Phosphoribosyl)-5-[(5-phosphoribosylamino)methylideneamino]imidazole-4-carboxamide <=> 5-[(5-phospho-1-deoxyribulos-1-ylamino)methylideneamino]-1-(5-phosphoribosyl)imidazole-4-carboxamide  (cytosol)
   Genes: WP_085775655.1

Genes: WP_085775656.1, WP_085774379.1, WP_085774872.1, WP_085774234.1, WP_085774232.1, WP_085774233.1, WP_060522891.1, WP_085774459.1, WP_085774230.1, WP_085775655.1, WP_042277238.1

Subsystem: Histidine metabolism